Lipoprotein biosynthesis (signal peptide cleavage) in Croceibacterium xixiisoli

Class: Protein modification. Proteins placed by automatic annotation (unreviewed entries).

Other members. Genes: lspA (GRI97_13855, A0A6I4U095)
